Organism: Solanum lycopersicum
Source: MapMan bin assignment (MapMan store resource 539)

Genes assigned to this bin (92):
- Solyc01g011300
- LOC101259458 (aspartic proteinase CDR1-like)
- LOC101258506 (aspartic proteinase)
- LOC101254288 (aspartyl protease family protein At5g10770)
- LOC101258673 (cyprosin)
- LOC101267578 (probable aspartyl protease At4g16563)
- LOC101262548 (probable aspartic proteinase GIP2)
- LOC101253489 (aspartic proteinase 39)
- LOC101262571 (gamma conglutin 1-like)
- LOC101252770 (aspartic proteinase 36)
- LOC101268636 (aspartyl protease family protein 1)
- LOC101256007 (aspartyl protease family protein At5g10770-like)
- LOC101246563 (probable aspartic proteinase GIP2)
- LOC101252002 (aspartyl protease family protein 2-like)
- LOC101244399 (aspartate protease family protein)
- LOC101259161 (probable aspartyl protease At4g16563)
- LOC101267113 (aspartyl protease family protein 2)
- LOC101268065 (probable aspartic proteinase GIP2)
- Solyc01g079900
- LOC101253124 (probable aspartic proteinase GIP1)
- Xegip (xyloglucan-specific fungal endoglucanase inhibitor protein precursor)
- Solyc02g005601
- LOC101258996 (aspartic proteinase 36-like)
- LOC101243714 (aspartic proteinase Asp1)
- Solyc01g079950
- LOC101262373 (aspartic proteinase PCS1)
- Solyc10g085760
- Solyc01g011310
- LOC101258307 (aspartic proteinase 36)
- Solyc08g078670
- Solyc01g079910
- LOC101255029 (probable aspartic proteinase GIP2)
- Solyc01g079940
- Solyc07g006430
- LOC101245643 (aspartic proteinase-like protein 1)
- Solyc01g096040
- Solyc10g085770
- Solyc01g079930
- LOC101249745 (aspartic proteinase CDR1)
- Solyc01g011220
- Solyc01g079920
- LOC101255725 (aspartic proteinase PCS1)
- Solyc03g033360
- Solyc01g111850
- LOC101254237 (aspartic proteinase CDR1-like)
- Solyc11g068880
- LOC101266341 (protein ASPARTIC PROTEASE IN GUARD CELL 1-like)
- LOC109120668 (protein ASPARTIC PROTEASE IN GUARD CELL 1-like)
- LOC101260281 (aspartic proteinase 36)
- Solyc01g101240
- Solyc08g076620
- LOC101249341 (protein ASPARTIC PROTEASE IN GUARD CELL 1)
- LOC101261332 (aspartic proteinase PCS1-like)
- Solyc08g074917
- Solyc03g005280
- Solyc08g005810
- LOC101266792 (aspartic proteinase 36)
- LOC101255625 (probable aspartic proteinase GIP2)
- LOC101257664 (aspartyl protease family protein 2)
- LOC101244095 (aspartyl protease family protein 2)
- LOC101266976 (aspartyl protease AED3)
- LOC101256167 (probable aspartic proteinase GIP2)
- LOC101244101 (aspartyl protease AED1-like)
- Solyc06g009090
- LOC101261813 (protein ASPARTIC PROTEASE IN GUARD CELL 1)
- LOC101268575 (aspartic proteinase nepenthesin-1)
- LOC101267331 (aspartic proteinase 36-like)
- Solyc08g005840
- Solyc03g058400
- LOC101258304 (cyprosin)
- LOC101243983 (aspartic proteinase-like protein 1)
- LOC101266949 (aspartyl protease APCB1-like)
- LOC101264466 (aspartyl protease family protein 2)
- LOC101254728 (probable aspartic proteinase GIP2)
- Solyc08g074913
- LOC101258267 (aspartic proteinase Asp1)
- LOC101248260 (aspartic proteinase)
- LOC101251577 (aspartyl protease AED3)
- Solyc01g011330
- LOC101246125 (protein ASPARTIC PROTEASE IN GUARD CELL 2-like)
- LOC101265702 (aspartic proteinase PCS1-like)
- Solyc01g081370
- LOC101251696 (aspartic proteinase nepenthesin-2-like)
- LOC101268338 (aspartyl protease family protein)
- Solyc08g005820
- Solyc10g074780
- LOC101264237 (aspartyl protease family protein At5g10770)
- LOC101252301 (aspartic proteinase nepenthesin-1-like)
- Solyc08g076640
- Solyc01g079980
- LOC101248557 (aspartyl protease AED3)
- LOC101252622 (aspartic proteinase 36)

MapMan bin: Protein homeostasis > proteolysis > aspartic-type peptidase activities > A1-class protease (Pepsin)
Identifier: 19.4.3.1
Parent bin: Protein homeostasis > proteolysis > aspartic-type peptidase activities
